Organism: Solanum tuberosum
Source: MapMan bin assignment (Mercator4 v7, UniTato)

1 (3):
Soltu.DM.04G005830, LOC102588319, Sotub11g017420

Component *(INCENP/WYRD) (2):
Soltu.DM.02G001110 Soltu.DM.07G027330

Component *(BORR) (2):
Soltu.DM.03G023880 Soltu.DM.06G027340

MapMan bin: Cell division > cell cycle organisation > chromosome segregation > chromosome passenger complex (CPC)
Identifier: 12.2.3.4
Parent bin: Cell division > cell cycle organisation > chromosome segregation
Child terms with annotated genes: 12 > 2 > 3 > 4 > 1 (3); Cell division > cell cycle organisation > chromosome segregation > chromosome passenger complex (CPC) > component *(INCENP/WYRD) (2); Cell division > cell cycle organisation > chromosome segregation > chromosome passenger complex (CPC) > component *(BORR) (2)
